Butanoate metabolism in unclassified Ruminococcaceae (metagenomic species pangenome msp_1216)
Subsystem of Gut microbiome atlas model msp_1216, a genome-scale metabolic model of unclassified Ruminococcaceae (metagenomic species pangenome msp_1216). It holds 6 reactions.
The model file names no subsystems; reactions are grouped by the subsystem or pathway that their identifiers have in BiGG, VMH, KEGG or MetaCyc, so a group may be only a fragment of its pathway.

1. butyraldehyde:NAD+ oxidoreductase (CoA-acetylating), EC 1.2.1.10, 1.2.1.57
   NAD + CoA + Butanal → NADH + H+ + Butyryl-CoA  (cytosol)

2. 4-Hydroxybutanoate:NAD+ oxidoreductase, EC 1.1.1.61
   NADH + H+ + 4-Oxobutanoate → NAD + 4-Hydroxybutanoate  (cytosol)

3. acetyl-CoA: 4-hydroxybutanoate CoA transferase, EC 2.8.3.-
   Acetyl-CoA + 4-Hydroxybutanoate ⇌ Acetate + 4-Hydroxybutyryl-CoA  (cytosol)

4. 4-hydroxybutyryl-CoA dehydratase, EC 4.2.1.120
   4-Hydroxybutyryl-CoA ⇌ H2O + 3-Butenoyl-CoA  (cytosol)

5. Vinylacetyl-CoA delta3-delta2-isomerase, EC 5.3.3.3
   3-Butenoyl-CoA ⇌ Crotonyl-CoA  (cytosol)

6. ATP:butyrate 1-phosphotransferase, EC 2.7.2.7
   ADP + Butanoylphosphate → ATP + H+ + Butyrate  (cytosol)